L-threonine degradation via oxydo-reductase pathway in Photorhabdus stackebrandtii

Class: Amino-acid degradation. Proteins placed by automatic annotation (unreviewed entries).

Sub-pathway: glycine from L-threonine
Step 1 of 2: L-threonine 3-dehydrogenase (EC 1.1.1.103). Genes: tdh (C5470_08315, A0A7X5QL73)
  L-threonine + NAD(+) = (2S)-2-amino-3-oxobutanoate + NADH + H(+) [RHEA:13161]
Step 2 of 2: glycine C-acetyltransferase (EC 2.3.1.29). Genes: kbl (C5470_08310, A0A7X5QLG8)
  glycine + acetyl-CoA = (2S)-2-amino-3-oxobutanoate + CoA [RHEA:20736]
